Target: VASN
Organism: Homo sapiens
Evidence: text mining, prediction, high-throughput screens or automatic expansion of pathway diagrams; not curated as such by hand
Identifier: Q6EMK4
Protein name: Vasorin

Text-mined or predicted regulation:
Transcription factors without a cited paper, each regulates transcription of VASN: CEBPA, CTCF, EGR1, FOXA1, HNF4A, STAT1, TFAP2C [PAZAR, DoRothEA confidence D]; ESR1 [ENCODE-proximal, PAZAR, DoRothEA confidence D]; MYNN, ZBTB7A [ReMap, DoRothEA confidence D]